Organism: Jiangella anatolica. Proteins placed by automatic annotation (unreviewed entries).

Sub-pathway: sn-glycerol 3-phosphate from glycerol
Step 1 of 1: glycerol kinase (EC 2.7.1.30). Genes: glpK (C1I92_22005, A0A2W2CM39)
  glycerol + ATP = sn-glycerol 3-phosphate + ADP + H(+) [RHEA:21644]

Pathway: glycerol degradation via glycerol kinase pathway (polyol metabolism) in Jiangella anatolica.
